# Teichoic acid biosynthesis - Bordetella trematum
KEGG pathway btrm00552
Organism: Bordetella trematum (Prokaryotes > Bacteria > Betaproteobacteria > Bordetella)
Derived from the reference map by orthology, which does not show that the pathway is active here.
Only part of this genome's gene assignments is listed here.
Class: Metabolism > Glycan biosynthesis and metabolism

[Reactions]
  di-trans,poly-cis-Undecaprenyl diphosphate => di-trans,poly-cis-Undecaprenyl phosphate. di-trans,poly-cis-Undecaprenyl diphosphate + H2O <=> di-trans,poly-cis-Undecaprenyl phosphate + Orthophosphate (R05627, EC 3.6.1.27). Catalysed by undecaprenyl-diphosphatase: bacA (SAMEA390648700062).
  N-Acetyl-alpha-D-glucosaminyl-diphospho-ditrans,octacis-undecaprenol + UDP-N-acetyl-D-mannosamine => N-Acetyl-beta-D-mannosaminyl-(1->4)-N-acetyl-alpha-D-glucosaminyl-diphospho-ditrans,octacis-undecaprenol. UDP-N-acetyl-D-mannosamine + N-Acetyl-alpha-D-glucosaminyl-diphospho-ditrans,octacis-undecaprenol <=> N-Acetyl-beta-D-mannosaminyl-(1->4)-N-acetyl-alpha-D-glucosaminyl-diphospho-ditrans,octacis-undecaprenol + UDP (R06129, EC 2.4.1.187). Catalysed by N-acetylglucosaminyldiphosphoundecaprenol N-acetyl-beta-D-mannosaminyltransferase: tagA (SAMEA390648702448).
  UDP-N-acetyl-alpha-D-glucosamine => UDP-2-acetamido-4-dehydro-2,6-dideoxyglucose. UDP-N-acetyl-alpha-D-glucosamine <=> UDP-2-acetamido-4-dehydro-2,6-dideoxyglucose + H2O (R10266, EC 4.2.1.135). Catalysed by UDP-N-acetylglucosamine 4,6-dehydratase: wlbL (SAMEA390648701338).
